Heme A biosynthesis in Flavobacterium bizetiae

Class: Porphyrin-containing compound metabolism. Proteins placed by automatic annotation (unreviewed entries).

Sub-pathway: heme A from heme O
Step 1 of 1: heme a synthase (EC 1.17.99.9). Genes: ctaA (FLA105534_04172, A0A6J4GWA1)
  Fe(II)-heme o + 2 A + H2O = Fe(II)-heme a + 2 AH2 [RHEA:63388]
